S-adenosyl-L-methionine biosynthesis in Candidatus Avelusimicrobium gallicola

Class: Amino-acid biosynthesis. Proteins placed by automatic annotation (unreviewed entries).

Sub-pathway: S-adenosyl-L-methionine from L-methionine
Step 1 of 1: methionine adenosyltransferase (EC 2.5.1.6). Genes: metK (B5F75_04930, A0A1Y4DJM8)
  L-methionine + ATP + H2O = S-adenosyl-L-methionine + phosphate + diphosphate [RHEA:21080]
